Respiratory electron transport

Organism: Sus scrofa
Source: Reactome R-SSC-611105; GO: respiratory electron transport chain (GO:0022904)

Inferred computationally, by protein orthology, from the curated human pathway; names of forms and residue numbers follow that pathway's proteins.

PMID: 10647174, 2862839

Part of: Aerobic respiration and respiratory electron transport
Child pathways:
- Complex I biogenesis
- Complex IV assembly
- Complex III assembly
- Malate-aspartate shuttle

Steps in order:

Reaction 1: HCCS inserts heme into cytochrome c
Equation: Homologues of apo-CYCS + heme b → Homologues of Cytochrome c (reduced)
Takes place in: mitochondrial inner membrane
Enzyme or catalyst: HCCS, holocytochrome-c synthase activity (EC 4.4.1.17)
Where:
  Homologues of apo-CYCS = any of A0A286ZQJ2, A0A4X1TZ73, LOC100522842, A0A8W4FDZ8, A0A8W4FGL8, LOC100621347, apo-CYCS homologue F1RHI4, apo-CYCS homologue I3LCB9, LOC100519295, apo-CYCS
  Homologues of Cytochrome c (reduced) = any of Cytochrome c (reduced) homologue A0A286ZQJ2, Cytochrome c (reduced) homologue A0A4X1TZ73, LOC100522842 {heme-bis-L-cysteine at 15, heme-bis-L-cysteine at 18}, Cytochrome c (reduced) homologue A0A8W4FDZ8, Cytochrome c (reduced) homologue A0A8W4FGL8, LOC100621347 {heme-bis-L-cysteine at 15, heme-bis-L-cysteine at 18}, Cytochrome c (reduced) homologue F1RHI4, Cytochrome c (reduced) homologue I3LCB9, LOC100519295 {heme-bis-L-cysteine at 15, heme-bis-L-cysteine at 18}, Cytochrome c (reduced) (CYCS)
  Cytochrome c (reduced) homologue A0A286ZQJ2: with heme-bis-L-cysteine at 15, heme-bis-L-cysteine at 18
  Cytochrome c (reduced) homologue A0A4X1TZ73: with heme-bis-L-cysteine at 15, heme-bis-L-cysteine at 18
  Cytochrome c (reduced) homologue A0A8W4FDZ8: with heme-bis-L-cysteine at 15, heme-bis-L-cysteine at 18
  Cytochrome c (reduced) homologue A0A8W4FGL8: with heme-bis-L-cysteine at 15, heme-bis-L-cysteine at 18
  Cytochrome c (reduced) homologue F1RHI4: with heme-bis-L-cysteine at 15, heme-bis-L-cysteine at 18
  Cytochrome c (reduced) homologue I3LCB9: with heme-bis-L-cysteine at 15, heme-bis-L-cysteine at 18
  Cytochrome c (reduced) (CYCS): with heme-bis-L-cysteine at 15, heme-bis-L-cysteine at 18
PMID: 17033964, 23150584
Followed by: step 2

Reaction 2: Electron transfer from reduced cytochrome c to molecular oxygen
Equation: 4 Homologues of Cytochrome c (reduced) [mitochondrial inner membrane] + O2 [mitochondrial matrix] + 12 H+ [mitochondrial matrix] → 8 H+ [mitochondrial intermembrane space] + 4 Homologues of Cytochrome c (oxidised) [mitochondrial inner membrane] + 2 H2O [mitochondrial matrix]
Enzyme or catalyst: Cytochrome c oxidase [mitochondrial inner membrane], cytochrome-c oxidase activity (active unit: COX catalytic core) (EC 7.1.1.9)
Activators (+): HIGD1C [mitochondrial inner membrane]
Inhibitors (-): Cytochrome c oxidase:CO [mitochondrial inner membrane]
Where:
  Homologues of Cytochrome c (oxidised) = any of Cytochrome c (oxidised) homologue A0A286ZQJ2, Cytochrome c (oxidised) homologue A0A4X1TZ73, LOC100522842 {heme-bis-L-cysteine at 15, heme-bis-L-cysteine at 18}, Cytochrome c (oxidised) homologue A0A8W4FDZ8, Cytochrome c (oxidised) homologue A0A8W4FGL8, LOC100621347 {heme-bis-L-cysteine at 15, heme-bis-L-cysteine at 18}, Cytochrome c (oxidised) homologue F1RHI4, Cytochrome c (oxidised) homologue I3LCB9, LOC100519295 {heme-bis-L-cysteine at 15, heme-bis-L-cysteine at 18}, Cytochrome c (oxidised) (CYCS)
  Cytochrome c (oxidised) homologue A0A286ZQJ2: with heme-bis-L-cysteine at 15, heme-bis-L-cysteine at 18
  Cytochrome c (oxidised) homologue A0A4X1TZ73: with heme-bis-L-cysteine at 15, heme-bis-L-cysteine at 18
  Cytochrome c (oxidised) homologue A0A8W4FDZ8: with heme-bis-L-cysteine at 15, heme-bis-L-cysteine at 18
  Cytochrome c (oxidised) homologue A0A8W4FGL8: with heme-bis-L-cysteine at 15, heme-bis-L-cysteine at 18
  Cytochrome c (oxidised) homologue F1RHI4: with heme-bis-L-cysteine at 15, heme-bis-L-cysteine at 18
  Cytochrome c (oxidised) homologue I3LCB9: with heme-bis-L-cysteine at 15, heme-bis-L-cysteine at 18
  Cytochrome c (oxidised) (CYCS): with heme-bis-L-cysteine at 15, heme-bis-L-cysteine at 18
  Cytochrome c oxidase = complex of COX7A1,2,2L, COX catalytic core, NDUFA4:CL, COX8A,C, COX7B, COX7C, COX6C(1-75), COX6A:PE, COX4I1,2, COX6B1,2, COX5A, COX5B:Zn2+
  COX7A1,2,2L = any of COX7A1, COX7A2, COX7A2L
  COX catalytic core = complex of MT-CO1:heme a:heme a3:Cu2+:Mg2+:PE:CL, MT-CO2:heme a:CuA:Mg2+, MT-CO3:PE:CL
  MT-CO1:heme a:heme a3:Cu2+:Mg2+:PE:CL = complex of PE, Mg2+, nascent MT-CO1 (COX1), heme A, CL, heme a3, Cu2+
  PE = phosphatidylethanolamine zwitterion
  heme A = ferroheme a(2-)
  CL = cardiolipin
  heme a3 = ferriheme a3(1-)
  MT-CO2:heme a:CuA:Mg2+ = complex of Mg2+, heme A, nascent MT-CO2 (COX2), CuA
  CuA = complex of Cu1+, Cu2+
  Cu1+ = copper(1+)
  MT-CO3:PE:CL = complex of PE, MT-CO3 (COX3), CL
  NDUFA4:CL = complex of NDUFA4 (COXFA4), CL
  COX8A,C = any of COX8A, COX8C
  COX6A:PE = complex of PE, COX6A1,2
  COX6A1,2 = any of COX6A1, COX6A2
  COX4I1,2 = any of COX4I1, COX4I2
  COX6B1,2 = any of COX6B1, COX6B2
  COX5B:Zn2+ = complex of COX5B, Zn2+
  Cytochrome c oxidase:CO = complex of Cytochrome c oxidase, CO
  CO = carbon monoxide
PMID: 21958598, 17298220, 7979252, 36255054, 15223, 16760263, 11340051
Followed by: step 3
Leads on, in another pathway, to: Enzyme-bound ATP is released (in Formation of ATP by chemiosmotic coupling); AAC1 imports a proton (in Mitochondrial Uncoupling)

Reaction 3: Electron transfer from ubiquinol to cytochrome c of complex III
Equation: 2 CoQH2 [mitochondrial inner membrane] + 2 H+ [mitochondrial matrix] + 2 Homologues of Cytochrome c (oxidised) [mitochondrial inner membrane] + 2 CoQ [mitochondrial inner membrane] → 2 Homologues of Cytochrome c (reduced) [mitochondrial inner membrane] + 2 CoQH2 [mitochondrial inner membrane] + 4 H+ [mitochondrial intermembrane space] + 2 CoQ [mitochondrial inner membrane]
Enzyme or catalyst: Cytochrome c reductase [mitochondrial inner membrane], quinol-cytochrome-c reductase activity (active unit: Complex III catalytic core) (EC 7.1.1.8)
Where:
  CoQH2 = ubiquinol-10
  CoQ = coenzyme Q10
  Cytochrome c reductase = complex of 2 Complex III monomer
  Complex III monomer = complex of UQCR10, Complex III catalytic core, UQCRQ, UQCRC2, UQCRC1, UQCRH, UQCRB, UQCR11
  Complex III catalytic core = complex of CYC1:heme c, holo-UQCRFS1(79-274), Cytochrome b-heme complex
  CYC1:heme c = complex of CYC1, heme c
  heme c = ferroheme c(2-)
  holo-UQCRFS1(79-274) = complex of 2Fe-2S, UQCRFS1(79-274)
  Cytochrome b-heme complex = complex of 2 heme b, MT-CYB (CYTB)
PMID: 186667, 239860
Followed by: step 5, step 2, step 4
Leads on, in another pathway, to: Enzyme-bound ATP is released (in Formation of ATP by chemiosmotic coupling); AAC1 imports a proton (in Mitochondrial Uncoupling)

Reaction 4: NADH enters the respiratory chain at Complex I
Equation: NADH [mitochondrial matrix] + 5 H+ [mitochondrial matrix] + CoQ [mitochondrial inner membrane] → CoQH2 [mitochondrial inner membrane] + NAD [mitochondrial matrix] + 4 H+ [mitochondrial intermembrane space]
Enzyme or catalyst: Complex I [mitochondrial inner membrane], NADH dehydrogenase (ubiquinone) activity (active unit: NDUFV2:4Fe-4S) (EC 7.1.1.2)
Activators (+): COQ10A,B [mitochondrial inner membrane]
Where:
  Complex I = complex of 815kDa complex (-MCIA, NDUFAF3,4,5,6,7,TIMMDC1), FP subcomplex (-NDUFAF2), NDUFS5
  815kDa complex (-MCIA, NDUFAF3,4,5,6,7,TIMMDC1) = complex of MT-ND5, 550kDa complex (-MCIA, NDUFAF3,4,5,6,7,TIMMDC1), MT-ND4
  550kDa complex (-MCIA, NDUFAF3,4,5,6,7,TIMMDC1) = complex of 370 kDa subcomplex (-MCIA complex), 315kDa subcomplex (-NDUFAF3,4,5,6,7,TIMMDC1)
  370 kDa subcomplex (-MCIA complex) = complex of MT-ND6, NDUFB6, COA1:MT-ND2, TMEM186:MT-ND3
  COA1:MT-ND2 = complex of COA1, MT-ND2
  TMEM186:MT-ND3 = complex of MT-ND3, TMEM186
  315kDa subcomplex (-NDUFAF3,4,5,6,7,TIMMDC1) = complex of Intermediate 2 (-NDUFAF3,4,7,TIMMDC1), MT-ND1
  Intermediate 2 (-NDUFAF3,4,7,TIMMDC1) = complex of HP subcomplex, Intermediate 1 (-NDUFAF3,4,7, TIMMDC1)
  HP subcomplex = complex of NDUFA5, NDUFA7, Ghost homologue of NDUFC1, NDUFA3, NDUFB3, NDUFA6, NDUFB4, NDUFA8, NDUFA13, NDUFA10:FAD, NDUFA11, NDUFB11, NDUFA2, NDUFB8, NDUFB5, NDUFB10, NDUFB9, NDUFB7, NDUFB1, NDUFC2, phospho-NDUFAB1, NDUFB2, NDUFA1
  NDUFA10:FAD = complex of FAD, NDUFA10
  phospho-NDUFAB1: with O-phosphopantetheine-L-serine at 112
  Intermediate 1 (-NDUFAF3,4,7, TIMMDC1) = complex of NDUFS2:4Fe-4S, NDUFS8:2x4Fe-4S, NDUFA9:FAD, NDUFS7:4Fe-4S, NDUFS3
  NDUFS2:4Fe-4S = complex of 4Fe-4S, NDUFS2
  NDUFS8:2x4Fe-4S = complex of 2 4Fe-4S, NDUFS8
  NDUFA9:FAD = complex of NDUFA9, FAD
  NDUFS7:4Fe-4S = complex of 4Fe-4S, NDUFS7
  FP subcomplex (-NDUFAF2) = complex of NDUFS4, NDUFV1:4Fe-4S:FMN, NDUFA12, NDUFS6, NDUFV2:4Fe-4S, Ghost homologue of NDUFV3, NDUFS1:2x4Fe-4S
  NDUFV1:4Fe-4S:FMN = complex of 4Fe-4S, FMN, NDUFV1
  NDUFV2:4Fe-4S = complex of NDUFV2, 4Fe-4S
  NDUFS1:2x4Fe-4S = complex of 2 4Fe-4S, NDUFS1
  COQ10A,B = any of COQ10A, COQ10B
PMID: 15250827, 9878551, 12231006, 14741580, 11695836, 23270816, 12837546, 16230336
Follows, from another pathway: (S)-3-Hydroxyhexadecanoyl-CoA+NAD => 3-Oxopalmitoyl-CoA+NADH+H (in Beta oxidation of palmitoyl-CoA to myristoyl-CoA); (S)-3-Hydroxytetradecanoyl-CoA+NAD => 3-Oxotetradecanoyl-CoA+NADH+H (in Beta oxidation of myristoyl-CoA to lauroyl-CoA); (S)-3-Hydroxydodecanoyl-CoA+NAD => 3-Oxododecanoyl-CoA+NADH+H (in Beta oxidation of lauroyl-CoA to decanoyl-CoA-CoA); (S)-Hydroxydecanoyl-CoA+NAD => 3-Oxodecanoyl-CoA+NADH+H (in Beta oxidation of decanoyl-CoA to octanoyl-CoA-CoA); (S)-Hydroxyoctanoyl-CoA+NAD => 3-Oxooctanoyl-CoA+NADH+H (in Beta oxidation of octanoyl-CoA to hexanoyl-CoA); (S)-Hydroxyhexanoyl-CoA+NAD => 3-Oxohexanoyl-CoA+NADH+H (in Beta oxidation of hexanoyl-CoA to butanoyl-CoA); (S)-Hydroxybutanoyl-CoA+NAD => Acetoacetyl-CoA+NADH+H (in Beta oxidation of butanoyl-CoA to acetyl-CoA); IDH3 complex decarboxylates isocitrate (in Citric acid cycle (TCA cycle)); OGDH dimer decarboxylates 2-OG (in Succinyl-CoA Biosynthesis); MDH2 dimer dehydrogenates MAL (in Citric acid cycle (TCA cycle))
Followed by: step 3
Leads on, in another pathway, to: Enzyme-bound ATP is released (in Formation of ATP by chemiosmotic coupling); AAC1 imports a proton (in Mitochondrial Uncoupling)

Reaction 5: Transfer of electrons from ETF to ubiquinone by ETF-QO
Equation: ETF:FADH2 [mitochondrial matrix] + CoQ [mitochondrial inner membrane] → CoQH2 [mitochondrial inner membrane] + ETF:FAD [mitochondrial matrix] + H+ [mitochondrial matrix]
Enzyme or catalyst: ETFDH [mitochondrial inner membrane], electron-transferring-flavoprotein dehydrogenase activity (EC 1.5.5.1)
Where:
  ETF:FADH2 = complex of AMP, ETFA, FADH2, ETFB
  ETF:FAD = complex of AMP, ETFA, ETFB, FAD
PMID: 1327877, 4288886
Followed by: step 6, step 3

Reaction 6: Reducing equivalents from beta-oxidation of fatty acids transfer to ETF
Equation: ETF:FAD + FADH2 → ETF:FADH2 + FAD
Takes place in: mitochondrial matrix
Enzyme or catalyst: ETF:FAD, electron transfer activity
PMID: 10327278
Follows, from another pathway: palmitoyl-CoA+FAD => trans-Hexadec-2-enoyl-CoA+FADH2 (in Beta oxidation of palmitoyl-CoA to myristoyl-CoA); myristoyl-CoA+FAD => trans-tetradec-2-enoyl-CoA+FADH2 (in Beta oxidation of myristoyl-CoA to lauroyl-CoA); lauroyl-CoA+FAD => 2-trans-Dodecenoyl-CoA+FADH2 (in Beta oxidation of lauroyl-CoA to decanoyl-CoA-CoA); Hexanoyl-CoA+FAD => trans-Hex-2-enoyl-CoA+FADH2 (in Beta oxidation of hexanoyl-CoA to butanoyl-CoA); Butanoyl-CoA+FAD => Crotonoyl-CoA+FADH2 (in Beta oxidation of butanoyl-CoA to acetyl-CoA)
Followed by: step 5

Genes (sub-pathways included) (140): A0A286ZQJ2, A0A480KM09, A0A4X1TZ73, A0A8W4FDZ8, A0A8W4FGL8, A0A8W4FK45, ACAD9, CMC1, COA1, COA3, COQ10A, COQ10B, COX1, COX11, COX14, COX15, COX16, COX17, COX18, COX19, COX2, COX20, COX3, COX4I1, COX4I2, COX5A, COX5B, COX6A1, COX6A2, COX6B1, COX6B2, COX6C, COX7A1, COX7A2, COX7A2L, COX7B, COX7C, COX8A, COX8C, COXFA4, CYC1, CYCS, CYTB, ECSIT, ETFA, ETFB, F1RHI4, F1RW61, FOXRED1, FXN, GOT1, GOT2, HCCS, HIGD1A, HIGD1C, HIGD2A, HSCB, HSPA9, I3LCB9, ISCU, LOC100519295, LOC100522842, LOC100621347, LYRM4, LYRM7, MDH1, MDH2, ND1, ND2, ND3, ND4, ND5, ND6, NDUFA1, NDUFA10, NDUFA11, NDUFA12, NDUFA13, NDUFA2, NDUFA3, NDUFA5, NDUFA6, NDUFA7, NDUFA8, NDUFA9, NDUFAB1, NDUFAF1, NDUFAF2, NDUFAF3, NDUFAF4, NDUFAF5, NDUFAF6, NDUFAF7, NDUFAF8, NDUFB1, NDUFB10, NDUFB11, NDUFB2, NDUFB3, NDUFB4, NDUFB5, NDUFB7, NDUFB8, NDUFB9, NDUFC2, NDUFS1, NDUFS2, NDUFS3, NDUFS4, NDUFS5, NDUFS6, NDUFS7, NDUFS8, NDUFV1, NDUFV2, NFS1, NUBPL, SCO1, SCO2, SFXN4, SLC25A11, SLC25A12, SLC25A13, SLC25A22, SMIM20, SURF1, TIMM21, TIMMDC1, TMEM126B, TMEM177, TMEM186, TTC19, UQCR10, UQCR11, UQCRB, UQCRC1, UQCRC2, UQCRFS1, UQCRH, UQCRQ